Gut microbiome atlas model msp_0759: Fatty acid biosynthesis
Organism: unclassified Clostridiales 5 (metagenomic species pangenome msp_0759)
9 reactions.
The model file names no subsystems; reactions are grouped by the subsystem or pathway that their identifiers have in BiGG, VMH, KEGG or MetaCyc, so a group may be only a fragment of its pathway.

1. Acetyl-CoA:carbon-dioxide ligase (ADP-forming) (rxn00533), EC 6.4.1.2
   ATP + Acetyl-CoA + H2CO3 <=> ADP + Phosphate + H+ + Malonyl-CoA  (cytosol)

2. (3R)-3-Hydroxypalmitoyl-[acyl-carrier-protein]:NADP+ oxidoreductase (rxn05336), EC 1.1.1.100, 2.3.1.85, 2.3.1.86
   NADPH + H+ + 3-oxohexadecanoyl-acp => NADP + R-3-hydroxypalmitoyl-acyl-carrierprotein-  (cytosol)

3. (3R)-3-Hydroxyhexanoyl-[acyl-carrier-protein]:NADP+ oxidoreductase (rxn05337), EC 1.1.1.100, 2.3.1.85, 2.3.1.86
   NADPH + H+ + 3-Oxohexanoyl-[acp] => NADP + D-3-Hydroxyhexanoyl-[acp]  (cytosol)

4. (3R)-3-Hydroxydecanoyl-[acyl-carrier-protein]:NADP+ oxidoreductase (rxn05338), EC 1.1.1.100, 2.3.1.85, 2.3.1.86
   NADPH + H+ + 3-oxodecanoyl-acp => NADP + (R)-3-Hydroxydecanoyl-[acyl-carrier protein]  (cytosol)

5. (3R)-3-Hydroxybutanoyl-[acyl-carrier protein]:NADP+ oxidoreductase (rxn05339), EC 1.1.1.100, 2.3.1.85, 2.3.1.86
   NADP + (R)-3-Hydroxybutanoyl-[acyl-carrier protein] <=> NADPH + H+ + Acetoacetyl-ACP  (cytosol)

6. (3R)-3-Hydroxydodecanoyl-[acyl-carrier-protein]:NADP+ oxidoreductase (rxn05340), EC 1.1.1.100, 2.3.1.85, 2.3.1.86
   NADPH + H+ + 3-oxododecanoyl-acp => NADP + D-3-Hydroxydodecanoyl-[acp]  (cytosol)

7. (3R)-3-Hydroxyoctanoyl-[acyl-carrier-protein]:NADP+ oxidoreductase (rxn05341), EC 1.1.1.100, 2.3.1.85, 2.3.1.86
   NADPH + H+ + 3-oxooctanoyl-acp => NADP + (R)-3-Hydroxyoctanoyl-[acyl-carrier protein]  (cytosol)

8. (3R)-3-Hydroxytetradecanoyl-[acyl-carrier-protein]:NADP+ (rxn05342), EC 1.1.1.100, 2.3.1.85, 2.3.1.86
   NADPH + H+ + 3-oxotetradecanoyl-acp => NADP + HMA  (cytosol)

9. 3oxoacyl-acp reductase (c18:0) (rxn07577), EC 1.1.1.100
   NADPH + H+ + 3-Oxostearoyl-[acp] => NADP + 3-Hydroxystearoyl-[acp]  (cytosol)